Recognition of DNA damage by PCNA-containing replication complex

Organism: Bos taurus
Source: Reactome R-BTA-110314; GO: positive regulation of error-prone translesion synthesis (GO:1904333)

Inferred computationally, by protein orthology, from the curated human pathway; names of forms and residue numbers follow that pathway's proteins.

PMID: 15916957, 12226657

Parent pathway: DNA Damage Bypass

Steps, following the curated links (steps without a link are placed after those that make their inputs):

1. RAD18:UBE2B or RBX1:CUL4:DDB1:DTL ubiquitin ligase complex binds PCNA:POLD,POLE:RPA:RFC associated with damaged dsDNA
RAD18:UBE2B,RBX1:CUL4:DDB1:DTL + PCNA:POLD,POLE:RPA:RFC:Damaged DNA Template -> RAD18:UBE2B,RBX1:CUL4:DDB1:DTL:PCNA:POLD,POLE:RPA:RFC:Damaged DNA Template
Location: nucleoplasm
Where:
  RAD18:UBE2B,RBX1:CUL4:DDB1:DTL = any of RAD18:UBE2B, RBX1:CUL4:DDB1:DTL
  RAD18:UBE2B = complex of RAD18 homodimer, 2 UBE2B
  RAD18 homodimer = complex of 2 RAD18
  RBX1:CUL4:DDB1:DTL = complex of DDB1, CUL4, A0A3Q1LNF8, DTL
  CUL4 = any of CUL4A, CUL4B
  PCNA:POLD,POLE:RPA:RFC:Damaged DNA Template = complex of Ghost homologue of Damaged DNA Template, PCNA:POLD,POLE:RPA:RFC
  PCNA:POLD,POLE:RPA:RFC = complex of RPA heterotrimer, PCNA homotrimer, POLD,POLE, RFC Heteropentamer
  RPA heterotrimer = complex of RPA2, RPA1, RPA3
  PCNA homotrimer = complex of 3 PCNA
  POLD,POLE = any of DNA Polymerase delta tetramer, DNA polymerase epsilon
  DNA Polymerase delta tetramer = complex of POLD3, POLD4, POLD2, POLD1
  DNA polymerase epsilon = complex of POLE, POLE3, POLE4, POLE2
  RFC Heteropentamer = complex of RFC5, RFC3, RFC2, RFC4, RFC1
  RAD18:UBE2B,RBX1:CUL4:DDB1:DTL:PCNA:POLD,POLE:RPA:RFC:Damaged DNA Template = complex of RAD18:UBE2B,RBX1:CUL4:DDB1:DTL, PCNA:POLD,POLE:RPA:RFC:Damaged DNA Template
PMID: 18342608, 12226657, 20129063, 17720710
Followed by: step 2

2. RAD18:UBE2B or RBX1:CUL4:DDB1:DTL monoubiquitinates PCNA
RAD18:UBE2B,RBX1:CUL4:DDB1:DTL:PCNA:POLD,POLE:RPA:RFC:Damaged DNA Template + Ubiquitin -> RAD18:UBE2B,RBX1:CUL4:DDB1:DTL + POLD,POLE + MonoUb:K164-PCNA:RPA:RFC:Damaged DNA Template
Location: nucleoplasm
Catalysed by: RAD18:UBE2B,RBX1:CUL4:DDB1:DTL:PCNA:POLD,POLE:RPA:RFC:Damaged DNA Template, ubiquitin-protein transferase activity (active unit: RAD18:UBE2B) (EC 6.3.2.19)
Where:
  Ubiquitin = any of UBB(1-76), UBA52(1-76), RPS27A(1-76), UBC(1-76)
  MonoUb:K164-PCNA:RPA:RFC:Damaged DNA Template = complex of Ghost homologue of Damaged DNA Template, MonoUb:K164-PCNA:RPA:RFC
  MonoUb:K164-PCNA:RPA:RFC = complex of MonoUb:K164-PCNA homotrimer, RPA heterotrimer, RFC Heteropentamer
  MonoUb:K164-PCNA homotrimer = complex of MonoUb:K164-PCNA, 2 PCNA
  MonoUb:K164-PCNA = complex of Ubiquitin, MonoUb-K164-PCNA
  MonoUb-K164-PCNA: with ubiquitinylated lysine at 164
PMID: 23000965, 15916957, 12226657, 20129063, 24768535
Followed by: step 3
Leads on, in another pathway, to: REV1 binds AP-dsDNA (in Translesion synthesis by REV1); Binding of Pol eta to lesioned DNA template (in Translesion Synthesis by POLH)

3. USP1:WDR48 binds monoUb:K164-PCNA
USP1:WDR48 + MonoUb:K164-PCNA:RPA:RFC:Damaged DNA Template -> MonoUb:K164-PCNA:RPA:RFC:USP1:WDR48:Damaged DNA Template
Location: nucleoplasm
Where:
  USP1:WDR48 = complex of WDR48, USP1
  MonoUb:K164-PCNA:RPA:RFC:USP1:WDR48:Damaged DNA Template = complex of USP1:WDR48, MonoUb:K164-PCNA:RPA:RFC:Damaged DNA Template
PMID: 16531995
Followed by: step 4

4. USP1:WDR48 deubiquitinates monoUb:K164-PCNA
MonoUb:K164-PCNA:RPA:RFC:USP1:WDR48:Damaged DNA Template -> PCNA:RPA:RFC:Damaged DNA Template + Ubiquitin + USP1:WDR48
Location: nucleoplasm
Catalysed by: MonoUb:K164-PCNA:RPA:RFC:USP1:WDR48:Damaged DNA Template, cysteine-type deubiquitinase activity (active unit: USP1:WDR48) (EC 3.4.19.12)
Where:
  PCNA:RPA:RFC:Damaged DNA Template = complex of Ghost homologue of Damaged DNA Template, RPA heterotrimer, PCNA homotrimer, RFC Heteropentamer
PMID: 16531995

5. USP1 autocleavage
USP1:WDR48 -> WDR48 + USP1(1-671) + USP1(672-785)
Location: nucleoplasm
Catalysed by: USP1:WDR48, peptidase activity (active unit: USP1) (EC 3.4)
PMID: 16531995

Members (30): A0A3Q1LNF8, CUL4A, CUL4B, DDB1, DTL, PCNA, POLD1, POLD2, POLD3, POLD4, POLE, POLE2, POLE3, POLE4, RAD18, RFC1, RFC2, RFC3, RFC4, RFC5, RPA1, RPA2, RPA3, RPS27A, UBA52, UBB, UBC, UBE2B, USP1, WDR48